5-phospho-alpha-D-ribose 1-diphosphate biosynthesis in Allosaccharopolyspora coralli

Class: Metabolic intermediate biosynthesis. Proteins placed by automatic annotation (unreviewed entries).

Sub-pathway: 5-phospho-alpha-D-ribose 1-diphosphate from D-ribose 5-phosphate (route I)
Step 1 of 1: ribose-phosphate diphosphokinase (EC 2.7.6.1). Genes: prs (GIY23_03165, A0A5Q3QD20)
  D-ribose 5-phosphate + ATP = 5-phospho-alpha-D-ribose 1-diphosphate + AMP + H(+) [RHEA:15609]
